Sphingolipid metabolism in Serilophus lunatus

Class: Lipid metabolism. Proteins placed by automatic annotation (unreviewed entries).

Member: sphingomyelin phosphodiesterase (EC 3.1.4.12). Genes: Smpd3 (SERLUN_R03759, A0A7L1CY06)
  a sphingomyelin + H2O = phosphocholine + an N-acylsphing-4-enine + H(+) [RHEA:19253]
  an N-(acyl)-sphingosylphosphocholine + H2O = an N-acyl-sphingoid base + phosphocholine + H(+) [RHEA:45300]
  1-O-octadecyl-sn-glycero-3-phosphocholine + H2O = 1-O-octadecyl-sn-glycerol + phosphocholine + H(+) [RHEA:39923]
  a sphingosylphosphocholine + H2O = a sphingoid base + phosphocholine + H(+) [RHEA:45296]
  1-hexadecanoyl-sn-glycero-3-phosphocholine + H2O = 1-hexadecanoyl-sn-glycerol + phosphocholine + H(+) [RHEA:41119]
  N-(hexadecanoyl)-sphing-4-enine-1-phosphocholine + H2O = N-hexadecanoylsphing-4-enine + phosphocholine + H(+) [RHEA:45644]
  N-(15Z-tetracosenoyl)sphing-4-enine-1-phosphocholine + H2O = N-(15Z-tetracosenoyl)-sphing-4-enine + phosphocholine + H(+) [RHEA:45320]
  N-(tetracosanoyl)-sphing-4-enine-1-phosphocholine + H2O = N-tetracosanoyl-sphing-4-enine + phosphocholine + H(+) [RHEA:45324]
Member: ceramidase (EC 3.5.1.23). Genes: Acer2 (SERLUN_R14575, A0A7L1CRR7), Acer3 (SERLUN_R08335, A0A7L1DM62)
  an N-acylsphing-4-enine + H2O = sphing-4-enine + a fatty acid [RHEA:20856]
  N-(9Z-octadecenoyl)-sphing-4-enine + H2O = sphing-4-enine + (9Z)-octadecenoate [RHEA:41299]
  an N-acylsphinganine + H2O = sphinganine + a fatty acid [RHEA:33551]
Member. Genes: Cers4_0 (SERLUN_R01822, A0A7L1CJT8), Cers5 (SERLUN_R11286, A0A7L1CMW2), Cers4_1 (SERLUN_R01828, A0A7L1CNX8), Cers6 (SERLUN_R10945, A0A7L1DFX7), Cers2 (SERLUN_R05286, A0A7L1DHS8)
  sphinganine + octadecanoyl-CoA = N-(octadecanoyl)-sphinganine + CoA + H(+) [RHEA:36547]
Member. Genes: Ugcg (SERLUN_R08713, A0A7L1DJN1)
  N-(9Z-octadecenoyl)-sphing-4-enine + UDP-alpha-D-xylose = beta-D-xylosyl-(1<->1')-N-(9Z-octadecenoyl)-sphing-4-enine + UDP + H(+) [RHEA:70247]
  UDP-alpha-D-xylose + an N-acylsphing-4-enine = a beta-D-xylosyl-(1<->1')-N-acylsphing-4-enine + UDP + H(+) [RHEA:70243]
Other members. Genes: Sptssb_0 (SERLUN_R04076, A0A7L1DI89), Sptssb_1 (SERLUN_R10022, A0A7L1DIT2)
